MapMan bin: Protein translocation > endoplasmic reticulum > GET post-translational insertion system > GET3 component
Species: Galdieria sulphuraria
Database: MapMan bin assignment (Mercator4 X4, Ensembl Plants 39)
Identifier: 23.3.2.1
Parent bin: Protein translocation > endoplasmic reticulum > GET post-translational insertion system

Genes assigned to this bin (1):
- Gasu_08590 (arsenite-translocating ATPase, ArsA family)
